A KEGG organism pathway
Organism: Endozoicomonas sp. SCSIO W0465 (Prokaryotes > Bacteria > other Gammaproteobacteria > Endozoicomonas)
Genes are placed on KEGG's reference pathway by orthology. The organism may not use every step.

## Genes
MJO57_15235: undecaprenyl/decaprenyl-phosphate alpha-N-acetylglucosaminyl 1-phosphate transferase [K02851; EC 2.7.8.33, 2.7.8.35]
cysE (MJO57_13080): serine O-acetyltransferase [K00640; EC 2.3.1.30]

The pathway described above: Exopolysaccharide biosynthesis - Endozoicomonas sp. SCSIO W0465
KEGG pathway enw00543
Class: Metabolism > Glycan biosynthesis and metabolism

Extracellular polysaccharides or exopolysaccharides (EPS) are diverse macromolecules synthesized by microorganisms and secreted into the surrounding environment. Major parts of biofilms for bacterial communities are formed by exopolysaccharides, such as colonic acid, alginate, Psl polysaccharide, poly-N-acetyl-glucosamine and vibrio polysaccharide. Other examples of EPSs include amylovoran and stewartan in plant-pathogenic bacteria, as well as industrially used xanthan.
